Pathway: Vitamin B6 metabolism - Haemophilus parainfluenzae
KEGG pathway hpr00750
Organism: Haemophilus parainfluenzae (Prokaryotes > Bacteria > other Gammaproteobacteria > Haemophilus)
Genes are placed on KEGG's reference pathway by orthology. The organism may not use every step.
Class: Metabolism > Metabolism of cofactors and vitamins

Reactions
- 2-Oxo-3-hydroxy-4-phosphobutanoate <=> O-Phospho-4-hydroxy-L-threonine. O-Phospho-4-hydroxy-L-threonine + 2-Oxoglutarate <=> 2-Oxo-3-hydroxy-4-phosphobutanoate + L-Glutamate (R05085, EC 2.6.1.52). Catalysed by phosphoserine aminotransferase: PARA_13600.
- Pyridoxine phosphate => Pyridoxal phosphate. Pyridoxine phosphate + Oxygen <=> Hydrogen peroxide + Pyridoxal phosphate (R00278, EC 1.4.3.5). Catalysed by pyridoxamine 5'-phosphate oxidase: PARA_05290.
- O-Phospho-4-hydroxy-L-threonine => 4-Hydroxy-L-threonine. O-Phospho-4-hydroxy-L-threonine + H2O <=> 4-Hydroxy-L-threonine + Orthophosphate (R05086, EC 4.2.3.1). Catalysed by threonine synthase: PARA_11350.
- Pyridoxal => Pyridoxal phosphate. ATP + Pyridoxal <=> ADP + Pyridoxal phosphate (R00174, EC 2.7.1.35). Catalysed by pyridoxine kinase: PARA_10610.
- Pyridoxal phosphate => Pyridoxal. Pyridoxal phosphate + H2O <=> Pyridoxal + Orthophosphate (R00173, EC 3.1.3.74). Catalysed by sugar-phosphatase / pyridoxal phosphatase: PARA_06590.
- Pyridoxine <=> Pyridoxal. Pyridoxine + Oxygen <=> Pyridoxal + Hydrogen peroxide (R01711, EC 1.4.3.5). Catalysed by pyridoxamine 5'-phosphate oxidase: PARA_05290.
- Pyridoxine => Pyridoxine phosphate. ATP + Pyridoxine <=> ADP + Pyridoxine phosphate (R01909, EC 2.7.1.35). Catalysed by pyridoxine kinase: PARA_10610.
- Pyridoxine phosphate => Pyridoxine. Pyridoxine + Orthophosphate <=> Pyridoxine phosphate + H2O (R01911, EC 3.1.3.74). Catalysed by sugar-phosphatase / pyridoxal phosphatase: PARA_06590.
- Pyridoxamine phosphate => Pyridoxal phosphate. Pyridoxamine phosphate + H2O + Oxygen <=> Pyridoxal phosphate + Ammonia + Hydrogen peroxide (R00277, EC 1.4.3.5). Catalysed by pyridoxamine 5'-phosphate oxidase: PARA_05290.
- Pyridoxamine <=> Pyridoxal. Pyridoxamine + H2O + Oxygen <=> Pyridoxal + Ammonia + Hydrogen peroxide (R01710, EC 1.4.3.5). Catalysed by pyridoxamine 5'-phosphate oxidase: PARA_05290.
- Pyridoxamine => Pyridoxamine phosphate. ATP + Pyridoxamine <=> ADP + Pyridoxamine phosphate (R02493, EC 2.7.1.35). Catalysed by pyridoxine kinase: PARA_10610.

Compounds on the reference map, across all species
Pyridoxal phosphate; L-Glutamine; D-Ribose 5-phosphate; D-Glyceraldehyde 3-phosphate; Succinate semialdehyde; Pyridoxal; Glycolaldehyde; D-Erythrose 4-phosphate; Pyridoxine; Pyridoxamine; Pyridoxine phosphate; Pyridoxamine phosphate; 4-Pyridoxate; 4-Pyridoxolactone; 2-(Acetamidomethylene)succinate; 3-Hydroxy-2-methylpyridine-5-carboxylate; 4-Phospho-D-erythronate; 2-(Hydroxymethyl)-4-oxobutanoate; 3-Hydroxy-2-methylpyridine-4,5-dicarboxylate; 2-(Hydroxymethyl)-3-(acetamidomethylene)succinate; 3-Hydroxy-4-hydroxymethyl-2-methylpyridine-5-carboxylate; 2-Methyl-3-hydroxy-5-formylpyridine-4-carboxylate; Isopyridoxal; 5-Pyridoxolactone; 2-Oxo-3-hydroxy-4-phosphobutanoate; O-Phospho-4-hydroxy-L-threonine; 4-Hydroxy-L-threonine; 2-Amino-3-oxo-4-phosphonooxybutyrate; 3-Amino-2-oxopropyl phosphate

Related pathways
- Glycolysis / Gluconeogenesis; Pentose phosphate pathway; Glyoxylate and dicarboxylate metabolism; Butanoate metabolism; Thiamine metabolism
